158841.3 (emmamglass/ProbioticsAndWomensHealth): Lysine degradation
Organism: Leminorella richardii
3 reactions and 9 genes.
The model file names no subsystems; reactions are grouped by the subsystem or pathway that their identifiers have in BiGG, VMH, KEGG or MetaCyc, so a group may be only a fragment of its pathway.
Gene identifiers with a prefix, such as lri:NCTC12151_03157, appear to be sequence matches in KEGG and can belong to other species.

1. Butanoyl-CoA:acetoacetate CoA-transferase, EC 2.8.3.9
   Butyryl-CoA + Acetoacetate <-> Butyrate + Acetoacetyl-CoA  (cytosol)
   Genes: lri:NCTC12151_03157 or lri:NCTC12151_03156 or lri:NCTC12151_00503 or lri:NCTC12151_03291 or lri:NCTC12151_03290 or lri:NCTC12151_00502 or prag:EKN56_01465

2. glutarate-semialdehyde:NAD+ oxidoreductase, EC 1.2.1.20
   5-Oxopentanoate + H2O + NAD <-> Glutarate + NADH + 2 H+  (cytosol)
   Genes: lri:NCTC12151_03456

3. L-Lysine 2,3-aminomutase, EC 5.4.3.2
   L-Lysine <-> L-beta-Lysine  (cytosol)
   Genes: tgr:Tgr7_1231